Lipid metabolism > glycerolipid biosynthesis > phosphatidylcholine > acyl-CoA:lysophosphatidylcholine acyltransferase
Triticum turgidum, MapMan bin assignment (PLAZA 5.0)

Identifier: 5.2.5.6
Parent bin: Lipid metabolism > glycerolipid biosynthesis > phosphatidylcholine

Genes assigned to this bin (2):
- TRITD6Bv1G149220
- TRITD6Av1G163650
